Organism: Duganella dendranthematis AF9R3, genome GCF_012849375.1 (Betaproteobacteria); 10 of 11 orthologous groups of one pathway present.

- Gld, Glucose 1-dehydrogenase (COG2303; EC 1.1.5.9): HH213_RS09835 (WP_169112138.1, 590 aa), HH213_RS11280 (WP_169112312.1, 536 aa), HH213_RS12000 (WP_110846178.1, 591 aa), HH213_RS17350 (WP_110847120.1, 592 aa), HH213_RS19525 (WP_169113342.1, 546 aa), HH213_RS20875 (WP_169113504.1, 539 aa), HH213_RS29680 (WP_169114828.1, 579 aa)
- Gnl, Gluconolactonase (COG3386; EC 3.1.1.17): HH213_RS03950 (WP_229263279.1, 294 aa), HH213_RS05065 (WP_229263303.1, 308 aa), HH213_RS05140 (WP_169111174.1, 293 aa), HH213_RS09440 (WP_169112082.1, 311 aa), HH213_RS16155 (WP_169112884.1, 292 aa), HH213_RS29255 (WP_110849345.1, 291 aa), HH213_RS29470 (WP_169114781.1, 1005 aa)
- GntK, Gluconate kinase (COG3265; EC 2.7.1.12): HH213_RS27185 (WP_229263185.1, 167 aa), HH213_RS29485 (WP_229263226.1, 164 aa)
- GntF, Gluconate kinase (COG1070; EC 2.7.1.12): HH213_RS00990 (WP_169110203.1, 520 aa)
- Gad, Gluconate dehydratase (COG4948; EC 4.2.1.39): HH213_RS05070 (WP_169111156.1, 382 aa), HH213_RS07495 (WP_110845304.1, 450 aa), HH213_RS21355 (WP_169113564.1, 447 aa), HH213_RS22495 (WP_169113701.1, 388 aa)
- CutA, Glyceraldehyde dehydrogenase large chain (COG1529; EC 1.2.99.8): HH213_RS07105 (WP_169111714.1, 744 aa), HH213_RS09595 (WP_169112102.1, 732 aa), HH213_RS14605 (WP_169112699.1, 740 aa), HH213_RS15745 (WP_169112835.1, 707 aa), HH213_RS20555 (WP_169113469.1, 730 aa), HH213_RS21780 (WP_169113621.1, 758 aa), HH213_RS22545 (WP_169113710.1, 732 aa), HH213_RS22810 (WP_169113752.1, 742 aa), HH213_RS25995 (WP_169114180.1, 730 aa), HH213_RS26475 (WP_169114254.1, 766 aa), HH213_RS29520 (WP_169114790.1, 714 aa)
- CutB, Glyceraldehyde dehydrogenase medium chain (COG1319; EC 1.2.99.8): HH213_RS07110 (WP_169111716.1, 342 aa), HH213_RS20550 (WP_169113468.1, 317 aa), HH213_RS25985 (WP_169114178.1, 319 aa), HH213_RS26480 (WP_169114255.1, 340 aa)
- CutC, Glyceraldehyde dehydrogenase small chain (COG2080; EC 1.2.99.8): HH213_RS07115 (WP_169111718.1, 239 aa), HH213_RS09600 (WP_169112103.1, 167 aa), HH213_RS14600 (WP_110846622.1, 152 aa), HH213_RS15750 (WP_110847380.1, 154 aa), HH213_RS20545 (WP_110848646.1, 217 aa), HH213_RS22550 (WP_110848308.1, 168 aa), HH213_RS22815 (WP_110848261.1, 153 aa), HH213_RS25980 (WP_169114177.1, 214 aa), HH213_RS26485 (WP_169114256.1, 172 aa), HH213_RS29525 (WP_169114791.1, 151 aa)
- GckA, Glycerate 2-kinase (COG2379; EC 2.7.1.165): HH213_RS17365 (WP_169113047.1, 426 aa)
- GarK, Glycerate 2-kinase (COG1929; EC 2.7.1.165): HH213_RS26415 (WP_169114245.1, 383 aa)
Not found in this genome: Gdh (COG1063)

Pathway or system: Non-phosphorylated Entner-Doudoroff pathway.
